DUMP biosynthesis in Brumimicrobium aurantiacum

Class: Pyrimidine metabolism. Proteins placed by automatic annotation (unreviewed entries).

Sub-pathway: dUMP from dCTP (dUTP route)
Step 2 of 2: dUTP diphosphatase (EC 3.6.1.23). Genes: dut (DXU93_09365, A0A3E1EX93)
  dUTP + H2O = dUMP + diphosphate + H(+) [RHEA:10248]
